# Citrate cycle (TCA cycle) - Firmicutes bacterium ASF500
KEGG pathway fbs00020
Organism: Firmicutes bacterium ASF500 (Prokaryotes > Bacteria > other Bacillota > unclassified Bacillota)
The steps and any description are KEGG's general ones. This genome's genes are matched to them by orthology.
Only part of this genome's gene assignments is listed here.
Class: Metabolism > Carbohydrate metabolism

## Reactions
* Fumarate <=> (S)-Malate. (S)-Malate <=> Fumarate + H2O (R01082, EC 4.2.1.2). Catalysed by fumarate hydratase subunit alpha: ttdA (N510_002758); fumarate hydratase subunit beta: fumB (N510_002760).
* Pyruvate <=> Acetyl-CoA. 2 Reduced ferredoxin + Acetyl-CoA + CO2 + 2 H+ <=> 2 Oxidized ferredoxin + Pyruvate + CoA (R01196, EC 1.2.7.1). Catalysed by pyruvate-ferredoxin/flavodoxin oxidoreductase: N510_000606.
* Oxaloacetate => Phosphoenolpyruvate. ATP + Oxaloacetate <=> ADP + Phosphoenolpyruvate + CO2 (R00341, EC 4.1.1.49). Catalysed by phosphoenolpyruvate carboxykinase (ATP): pckA (N510_000843).
* Pyruvate => Oxaloacetate. ATP + Pyruvate + HCO3- <=> ADP + Orthophosphate + Oxaloacetate (R00344, EC 6.4.1.1). Catalysed by pyruvate carboxylase subunit B: oadA (N510_003017).

## Modules complete in this genome
* Pyruvate oxidation, pyruvate => acetyl-CoA (M00307)
